MapMan bin: Protein biosynthesis > translation elongation > eEF2 mRNA-translocation factor activity > regulatory eEF2 diphthamide-modification
Species: Schrenkiella parvula
Database: MapMan bin assignment (PLAZA 5.0)
Identifier: 17.5.2.2
Parent bin: Protein biosynthesis > translation elongation > eEF2 mRNA-translocation factor activity
Child terms with annotated genes: Protein biosynthesis > translation elongation > eEF2 mRNA-translocation factor activity > regulatory eEF2 diphthamide-modification > diphthamide biosynthesis protein (DPH1) (1); Protein biosynthesis > translation elongation > eEF2 mRNA-translocation factor activity > regulatory eEF2 diphthamide-modification > diphthamide biosynthesis protein (DPH2) (1); Protein biosynthesis > translation elongation > eEF2 mRNA-translocation factor activity > regulatory eEF2 diphthamide-modification > diphthamide biosynthesis chaperone (DPH3) (3); Protein biosynthesis > translation elongation > eEF2 mRNA-translocation factor activity > regulatory eEF2 diphthamide-modification > diphthamide biosynthesis co-chaperone (DPH4) (2); Protein biosynthesis > translation elongation > eEF2 mRNA-translocation factor activity > regulatory eEF2 diphthamide-modification > diphthine methyl ester synthase (DPH5) (1); Protein biosynthesis > translation elongation > eEF2 mRNA-translocation factor activity > regulatory eEF2 diphthamide-modification > diphthamide synthetase (DPH6) (1); Protein biosynthesis > translation elongation > eEF2 mRNA-translocation factor activity > regulatory eEF2 diphthamide-modification > diphthine amidation accessory protein (DPH7) (1)

Protein biosynthesis > translation elongation > eEF2 mRNA-translocation factor activity > regulatory eEF2 diphthamide-modification > diphthamide biosynthesis protein (DPH1) (1):
- Sp2g25200

Protein biosynthesis > translation elongation > eEF2 mRNA-translocation factor activity > regulatory eEF2 diphthamide-modification > diphthamide biosynthesis protein (DPH2) (1):
Sp5g03550

Protein biosynthesis > translation elongation > eEF2 mRNA-translocation factor activity > regulatory eEF2 diphthamide-modification > diphthamide biosynthesis chaperone (DPH3) (3):
Sp3g10020, Sp3g29220, Sp5g17210

Protein biosynthesis > translation elongation > eEF2 mRNA-translocation factor activity > regulatory eEF2 diphthamide-modification > diphthamide biosynthesis co-chaperone (DPH4) (2):
Sp6g07290, SpUn0121_0020

Protein biosynthesis > translation elongation > eEF2 mRNA-translocation factor activity > regulatory eEF2 diphthamide-modification > diphthine methyl ester synthase (DPH5) (1):
Sp7g29580

Protein biosynthesis > translation elongation > eEF2 mRNA-translocation factor activity > regulatory eEF2 diphthamide-modification > diphthamide synthetase (DPH6) (1):
Sp3g03330

Protein biosynthesis > translation elongation > eEF2 mRNA-translocation factor activity > regulatory eEF2 diphthamide-modification > diphthine amidation accessory protein (DPH7) (1):
Sp2g26140
